Protein export - Xenorhabdus taiwanensis
KEGG pathway xta03060
Organism: Xenorhabdus taiwanensis (Prokaryotes > Bacteria > Enterobacteria > Xenorhabdus)
Projected from a reference pathway through KEGG orthologs, so not all of it need apply to this organism.
Only part of this genome's gene assignments is listed here.
Class: Genetic Information Processing > Folding, sorting and degradation

The protein export is the active transport of proteins from the cytoplasm to the exterior of the cell, or to the periplasmic compartment in Gram-negative bacteria. The sec dependent pathway is the general protein export system that transports newly synthesized proteins into or across the cell membrane. The translocation channel is formed from a conserved trimeric membrane protein complex, called the Sec61/SecY complex. The twin-arginine translocation (Tat) pathway is another protein transport system that transports folded proteins in bacteria, archaea, and chloroplasts. Many Tat systems comprise three functionally different membrane proteins, TatA, TatB, and TatC, but TatA and TatE seem to have overlapping functions, with TatA having by far the more important role.

## Genes
* secE (TCT1_02590): preprotein translocase subunit SecE [K03073]
* secF (TCT1_06570): preprotein translocase subunit SecF [K03074]
* secG (TCT1_33170): preprotein translocase subunit SecG [K03075]
* secY (TCT1_34480): preprotein translocase subunit SecY [K03076]
* lspA (TCT1_05720): signal peptidase II [K03101; EC 3.4.23.36]
* yajC (TCT1_06550): preprotein translocase subunit YajC [K03210]
